One subsystem of EMBL GEMs Streptomyces glauciniger CGMCC 4 1858, a genome-scale metabolic model of Streptomyces glauciniger CGMCC 4 1858: 10 reactions and 8 genes.
The model file names no subsystems; reactions are grouped by the subsystem or pathway that their identifiers have in BiGG, VMH, KEGG or MetaCyc, so a group may be only a fragment of its pathway.

1. Stearoyl CoA desaturase  n C180CoA   n C181CoA, EC 1.14.19.1
   H+ + NADPH + O2 + Stearoyl-CoA (n-C18:0CoA) => 2 H2O + NADP+ + Octadecenoyl-CoA (n-C18:1CoA)  (cytosol)
   Genes: WP_089227102.1

2. FAO10
   ATP + 9 CoA + 7 FAD + 8 H2O + 8 NAD+ + Octadecenoate (n-C18:1) => 9 Acetyl-CoA + AMP + 7 FADH2 + 8 H+ + 8 NADH + Diphosphate  (cytosol)
   Genes: WP_089223276.1 and WP_089223277.1 and WP_089225105.1 and WP_089228905.1

3. FAO11
   ATP + 8 CoA + 6 FAD + 7 H2O + Hexadecenoate (n-C16:1) + 7 NAD+ => 8 Acetyl-CoA + AMP + 6 FADH2 + 7 H+ + 7 NADH + Diphosphate  (cytosol)
   Genes: WP_089223276.1 and WP_089223277.1 and WP_089225105.1 and WP_089228905.1

4. Fatty acid oxidation (n-C16:0)
   ATP + 8 CoA + 7 FAD + 7 H2O + Hexadecanoate (n-C16:0) + 7 NAD+ => 8 Acetyl-CoA + AMP + 7 FADH2 + 7 H+ + 7 NADH + Diphosphate  (cytosol)
   Genes: WP_089223276.1 and WP_089223277.1 and WP_089225105.1 and WP_089228905.1

5. Fatty acid oxidation (octadecanoate)
   ATP + 9 CoA + 8 FAD + 8 H2O + 8 NAD+ + Octadecanoate (n-C18:0) => 9 Acetyl-CoA + AMP + 8 FADH2 + 8 H+ + 8 NADH + Diphosphate  (cytosol)
   Genes: WP_089223276.1 and WP_089223277.1 and WP_089225105.1 and WP_089228905.1

6. Fatty acid synthase  n C140, EC 2.3.1.85
   Dodecanoate (n-C12:0) + 3 H+ + Malonyl-CoA + 2 NADPH => CO2 + CoA + H2O + 2 NADP+ + Tetradecanoate (n-C14:0)  (cytosol)
   Genes: WP_089221596.1

7. Fatty acid oxidation (tetradecanoate)
   ATP + 7 CoA + 6 FAD + 6 H2O + 6 NAD+ + Tetradecanoate (n-C14:0) => 7 Acetyl-CoA + AMP + 6 FADH2 + 6 H+ + 6 NADH + Diphosphate  (cytosol)
   Genes: WP_089223276.1 and WP_089223277.1 and WP_089225105.1 and WP_089228905.1

8. FAS200
   3 H+ + Malonyl-CoA + 2 NADPH + Octadecanoate (n-C18:0) => CO2 + CoA + H2O + 2 NADP+ + Arachidic acid  (cytosol)

9. Malonyl-CoA Decarboxylase cytoplasmic, EC 4.1.1.9
   H+ + Malonyl-CoA => Acetyl-CoA + CO2  (cytosol)
   Genes: WP_089228384.1

10. PLCD
   H2O + Phosphatidyl 1D myo inositol => 1,2-Diacyl-sn-glycerol (dihexadecanoyl, n-C16:0) + H+ + 1D-myo-Inositol 1-phosphate  (cytosol)
   Genes: WP_089226772.1

Genes: WP_089227102.1, WP_089223276.1, WP_089223277.1, WP_089225105.1, WP_089228905.1, WP_089221596.1, WP_089228384.1, WP_089226772.1

Subsystem: Fatty Acid Metabolism